EMBL GEMs Bacillus oryziterrae ZYK: Membrane Lipid Metabolism
Organism: Bacillus oryziterrae ZYK
47 reactions and 23 genes.
The model file names no subsystems; reactions are grouped by the subsystem or pathway that their identifiers have in BiGG, VMH, KEGG or MetaCyc, so a group may be only a fragment of its pathway.

1. Acyl-CoA dehydrogenase (butanoyl-CoA), EC 1.3.99.3
   Butanoyl-CoA + FAD <-> Crotonoyl-CoA + FADH2  (cytosol)
   Genes: WP_017756341.1 or WP_017756693.1

2. 3-hydroxyacyl-CoA dehydratase (3-hydroxybutanoyl-CoA), EC 4.2.1.55
   (S)-3-Hydroxybutanoyl-CoA <-> Crotonoyl-CoA + H2O  (cytosol)
   Genes: WP_017753436.1 or WP_017754263.1 or WP_017756234.1 or WP_017756342.1

3. Acyl-CoA dehydrogenase (hexanoyl-CoA), EC 1.3.99.3
   FAD + Hexanoyl-CoA (n-C6:0CoA) <-> FADH2 + Trans-Hex-2-enoyl-CoA  (cytosol)
   Genes: WP_017756341.1 or WP_017756693.1

4. 3-hydroxyacyl-CoA dehydratase (3-hydroxyhexanoyl-CoA), EC 4.2.1.74
   (S)-3-Hydroxyhexanoyl-CoA <-> H2O + Trans-Hex-2-enoyl-CoA  (cytosol)
   Genes: WP_017753436.1 or WP_017753940.1 or WP_017754263.1 or WP_017756052.1 or WP_017756234.1 or WP_017756342.1

5. Acyl-CoA dehydrogenase (octanoyl-CoA), EC 1.3.99.3
   FAD + Octanoyl-CoA (n-C8:0CoA) <-> FADH2 + Trans-Oct-2-enoyl-CoA  (cytosol)
   Genes: WP_017756341.1 or WP_017756693.1

6. 3-hydroxyacyl-CoA dehydratase (3-hydroxyoctanoyl-CoA), EC 4.2.1.74
   (S)-3-Hydroxyoctanoyl-CoA <-> H2O + Trans-Oct-2-enoyl-CoA  (cytosol)
   Genes: WP_017753436.1 or WP_017753940.1 or WP_017754263.1 or WP_017756052.1 or WP_017756234.1 or WP_017756342.1

7. Acyl-CoA dehydrogenase (dodecanoyl-CoA), EC 1.3.99.3
   Dodecanoyl-CoA (n-C12:0CoA) + FAD -> Trans-Dodec-2-enoyl-CoA + FADH2  (cytosol)
   Genes: WP_017756341.1 or WP_017756693.1

8. 3-hydroxyacyl-CoA dehydratase (3-hydroxydodecanoyl-CoA), EC 4.2.1.74
   (S)-3-Hydroxydodecanoyl-CoA <-> Trans-Dodec-2-enoyl-CoA + H2O  (cytosol)
   Genes: WP_017753436.1 or WP_017754263.1 or WP_017756234.1 or WP_017756342.1

9. Acyl-CoA dehydrogenase (tetradecanoyl-CoA), EC 1.3.99.3
   FAD + Tetradecanoyl-CoA (n-C14:0CoA) <-> FADH2 + Trans-Tetradec-2-enoyl-CoA  (cytosol)
   Genes: WP_017756341.1 or WP_017756693.1

10. 3-cis-2-trans-enoyl-CoA isomerase, EC 5.3.3.8
   Tetradecenoyl-CoA (n-C14:1CoA) <-> Trans-Tetradec-2-enoyl-CoA  (cytosol)
   Genes: WP_017754263.1 or WP_017756234.1 or WP_017756274.1 or WP_017756342.1

11. 3-hydroxyacyl-CoA dehydratase (3-hydroxytetradecanoyl-CoA), EC 4.2.1.74
   (S)-3-Hydroxytetradecanoyl-CoA <-> H2O + Trans-Tetradec-2-enoyl-CoA  (cytosol)
   Genes: WP_017753436.1 or WP_017753940.1 or WP_017754263.1 or WP_017756052.1 or WP_017756234.1 or WP_017756342.1

12. Acyl-CoA dehydrogenase (octadecanoyl-CoA)
   FAD + Stearoyl-CoA (n-C18:0CoA) <-> FADH2 + Trans-Octadec-2-enoyl-CoA  (cytosol)
   Genes: WP_017756341.1 or WP_017756693.1

13. 3-cis-2-trans-enoyl-CoA isomerase, EC 5.3.3.8
   Octadecenoyl-CoA (n-C18:1CoA) <-> Trans-Octadec-2-enoyl-CoA  (cytosol)
   Genes: WP_017754263.1 or WP_017756234.1 or WP_017756274.1 or WP_017756342.1

14. 3-hydroxyacyl-CoA dehydratase (3-hydroxyoctadecanoyl-CoA), EC 4.2.1.134
   (S)-3-Hydroxyoctadecanoyl-CoA <-> H2O + Trans-Octadec-2-enoyl-CoA  (cytosol)
   Genes: WP_017754263.1 or WP_017756234.1 or WP_017756342.1

15. 3-cis-2-trans-enoyl-CoA isomerase, EC 5.3.3.8
   Hexadecenoyl-CoA (n-C16:1CoA) <-> Trans-Hexadec-2-enoyl-CoA  (cytosol)
   Genes: WP_017754263.1 or WP_017756234.1 or WP_017756274.1 or WP_017756342.1

16. Acyl-CoA dehydrogenase (hexadecanoyl-CoA), EC 1.3.99.3
   FAD + Palmitoyl-CoA (n-C16:0CoA) <-> FADH2 + Trans-Hexadec-2-enoyl-CoA  (cytosol)
   Genes: WP_017756341.1 or WP_017756693.1

17. 3-hydroxyacyl-CoA dehydratase (3-hydroxyhexadecanoyl-CoA), EC 4.2.1.74
   (S)-3-Hydroxyhexadecanoyl-CoA <-> H2O + Trans-Hexadec-2-enoyl-CoA  (cytosol)
   Genes: WP_017753436.1 or WP_017753940.1 or WP_017754263.1 or WP_017756052.1 or WP_017756234.1 or WP_017756342.1

18. Acetyl-CoA C-acetyltransferase, EC 2.3.1.9
   2 Acetyl-CoA <-> Acetoacetyl-CoA + CoA  (cytosol)
   Genes: WP_017755672.1 or WP_017756340.1 or WP_017756639.1

19. 3-hydroxyacyl-CoA dehydrogenase (acetoacetyl-CoA), EC 1.1.1.35
   Acetoacetyl-CoA + H+ + NADH <-> (S)-3-Hydroxybutanoyl-CoA + NAD+  (cytosol)
   Genes: WP_017756343.1

20. 3-hydroxyacyl-CoA dehydrogenase (acetoacetyl-CoA), EC 1.1.1.35
   (S)-3-Hydroxybutanoyl-CoA + NAD+ -> Acetoacetyl-CoA + H+ + NADH  (cytosol)
   Genes: WP_017755169.1 or WP_017756274.1

21. Acetyl-CoA C-acyltransferase (butanoyl-CoA) (r), EC 2.3.1.9
   Acetyl-CoA + Butanoyl-CoA <-> 3-Oxohexanoyl-CoA + CoA  (cytosol)
   Genes: WP_017755672.1 or WP_017756336.1

22. 3-hydroxyacyl-CoA dehydrogenase (3-oxohexanoyl-CoA), EC 1.1.1.35
   3-Oxohexanoyl-CoA + H+ + NADH <-> (S)-3-Hydroxyhexanoyl-CoA + NAD+  (cytosol)
   Genes: WP_017756337.1 or WP_017756343.1

23. 3-hydroxyacyl-CoA dehydrogenase (3-oxohexanoyl-CoA), EC 1.1.1.35
   (S)-3-Hydroxyhexanoyl-CoA + NAD+ -> 3-Oxohexanoyl-CoA + H+ + NADH  (cytosol)
   Genes: WP_017755169.1 or WP_017756274.1

24. Acetyl-CoA C-acyltransferase (hexanoyl-CoA) (r), EC 2.3.1.9
   Acetyl-CoA + Hexanoyl-CoA (n-C6:0CoA) <-> 3-Oxooctanoyl-CoA + CoA  (cytosol)
   Genes: WP_017755672.1 or WP_017756336.1

25. 3-hydroxyacyl-CoA dehydrogenase (3-oxooctanoyl-CoA), EC 1.1.1.35
   3-Oxooctanoyl-CoA + H+ + NADH <-> (S)-3-Hydroxyoctanoyl-CoA + NAD+  (cytosol)
   Genes: WP_017756337.1 or WP_017756343.1

26. 3-hydroxyacyl-CoA dehydrogenase (3-oxooctanoyl-CoA), EC 1.1.1.35
   (S)-3-Hydroxyoctanoyl-CoA + NAD+ -> 3-Oxooctanoyl-CoA + H+ + NADH  (cytosol)
   Genes: WP_017755169.1 or WP_017756274.1

27. Acetyl-CoA C-acyltransferase (octanoyl-CoA) (r), EC 2.3.1.9
   Acetyl-CoA + Octanoyl-CoA (n-C8:0CoA) <-> 3-Oxodecanoyl-CoA + CoA  (cytosol)
   Genes: WP_017755672.1 or WP_017756336.1

28. 3-hydroxyacyl-CoA dehydrogenase (3-oxodecanoyl-CoA), EC 1.1.1.35
   3-Oxodecanoyl-CoA + H+ + NADH <-> (S)-3-Hydroxydecanoyl-CoA + NAD+  (cytosol)
   Genes: WP_017756337.1 or WP_017756343.1

29. 3-hydroxyacyl-CoA dehydratase (3-hydroxydecanoyl-CoA), EC 4.2.1.74
   (S)-3-Hydroxydecanoyl-CoA <-> Trans-Dec-2-enoyl-CoA + H2O  (cytosol)
   Genes: WP_017753436.1 or WP_017753940.1 or WP_017754263.1 or WP_017756052.1 or WP_017756234.1 or WP_017756342.1

30. Acyl-CoA dehydrogenase (decanoyl-CoA), EC 1.3.99.3
   Decanoyl-CoA (n-C10:0CoA) + FAD <-> Trans-Dec-2-enoyl-CoA + FADH2  (cytosol)
   Genes: WP_017756341.1 or WP_017756693.1

31. 3-hydroxyacyl-CoA dehydrogenase (3-oxodecanoyl-CoA), EC 1.1.1.35
   (S)-3-Hydroxydecanoyl-CoA + NAD+ -> 3-Oxodecanoyl-CoA + H+ + NADH  (cytosol)
   Genes: WP_017755169.1 or WP_017756274.1

32. Acetyl-CoA C-acyltransferase (decanoyl-CoA) (r), EC 2.3.1.9
   3-Oxododecanoyl-CoA + CoA -> Acetyl-CoA + Decanoyl-CoA (n-C10:0CoA)  (cytosol)
   Genes: WP_017755672.1

33. Acetyl-CoA C-acyltransferase (dodecanoyl-CoA) (r), EC 2.3.1.9
   Acetyl-CoA + Dodecanoyl-CoA (n-C12:0CoA) <-> 3-Oxotetradecanoyl-CoA + CoA  (cytosol)
   Genes: WP_017755672.1

34. 3-hydroxyacyl-CoA dehydrogenase (3-oxotetradecanoyl-CoA), EC 1.1.1.35
   3-Oxotetradecanoyl-CoA + H+ + NADH <-> (S)-3-Hydroxytetradecanoyl-CoA + NAD+  (cytosol)
   Genes: WP_017756337.1 or WP_017756343.1

35. 3-hydroxyacyl-CoA dehydrogenase (3-oxotetradecanoyl-CoA), EC 1.1.1.35
   (S)-3-Hydroxytetradecanoyl-CoA + NAD+ -> 3-Oxotetradecanoyl-CoA + H+ + NADH  (cytosol)
   Genes: WP_017755169.1 or WP_017756274.1

36. Acetyl-CoA C-acyltransferase (tetradecanoyl-CoA) (r), EC 2.3.1.9
   Acetyl-CoA + Tetradecanoyl-CoA (n-C14:0CoA) <-> 3-Oxohexadecanoyl-CoA + CoA  (cytosol)
   Genes: WP_017755672.1 or WP_017756336.1

37. 3-hydroxyacyl-CoA dehydrogenase (3-oxohexadecanoyl-CoA), EC 1.1.1.35
   3-Oxohexadecanoyl-CoA + H+ + NADH <-> (S)-3-Hydroxyhexadecanoyl-CoA + NAD+  (cytosol)
   Genes: WP_017756337.1 or WP_017756343.1

38. 3-hydroxyacyl-CoA dehydrogenase (3-oxohexadecanoyl-CoA), EC 1.1.1.35
   (S)-3-Hydroxyhexadecanoyl-CoA + NAD+ -> 3-Oxohexadecanoyl-CoA + H+ + NADH  (cytosol)
   Genes: WP_017755169.1 or WP_017756274.1

39. Acetyl-CoA acyltransferase (hexadecanoyl-CoA), (r)
   3-Oxooctadecanoyl-CoA + CoA <-> Acetyl-CoA + Palmitoyl-CoA (n-C16:0CoA)  (cytosol)
   Genes: WP_017755672.1

40. Acetyl-CoA carboxylase, EC 6.4.1.2
   Acetyl-CoA + ATP + Bicarbonate -> ADP + H+ + Malonyl-CoA + Phosphate  (cytosol)
   Genes: (WP_017753937.1 and WP_017755693.1) or (WP_017755553.1 and WP_017755727.1 and WP_017755728.1 and WP_017756094.1 and WP_017756095.1)

41. Malonyl-CoA-ACP transacylase, EC 2.3.1.86
   Acyl carrier protein + Malonyl-CoA <-> CoA + Malonyl-[acyl-carrier protein]  (cytosol)

42. Fatty acid biosynthesis (n-C12:0)
   Acetoacetyl-ACP + 14 H+ + 4 Malonyl-[acyl-carrier protein] + 10 NADPH -> 4 Acyl carrier protein + 4 CO2 + Dodecanoyl-ACP (n-C12:0ACP) + 5 H2O + 10 NADP+  (cytosol)

43. Beta-ketoacyl-ACP synthase (2), EC 2.3.1.180
   Acetyl-CoA + H+ + Malonyl-[acyl-carrier protein] -> Acetoacetyl-ACP + CO2 + CoA  (cytosol)

44. 3-hydroxyacyl-CoA dehydrogenase (3-oxododecanoyl-CoA), EC 1.1.1.35
   3-Oxododecanoyl-CoA + H+ + NADH <-> (S)-3-Hydroxydodecanoyl-CoA + NAD+  (cytosol)
   Genes: WP_017756337.1 or WP_017756343.1

45. 3-hydroxyacyl-CoA dehydrogenase (3-oxododecanoyl-CoA), EC 1.1.1.35
   (S)-3-Hydroxydodecanoyl-CoA + NAD+ -> 3-Oxododecanoyl-CoA + H+ + NADH  (cytosol)
   Genes: WP_017755169.1 or WP_017756274.1

46. 3-hydroxyacyl-CoA dehydrogenase (3-oxooctadecanoyl-CoA), peroxisomal, EC 1.1.1.35
   3-Oxooctadecanoyl-CoA + H+ + NADH <-> (S)-3-Hydroxyoctadecanoyl-CoA + NAD+  (cytosol)
   Genes: WP_017756343.1

47. 3-hydroxyacyl-CoA dehydrogenase (3-oxooctadecanoyl-CoA), EC 1.1.1.35
   (S)-3-Hydroxyoctadecanoyl-CoA + NAD+ -> 3-Oxooctadecanoyl-CoA + H+ + NADH  (cytosol)
   Genes: WP_017756274.1